One subsystem of 2742601.4 (emmamglass/ProbioticsAndWomensHealth), a genome-scale metabolic model of Limosilactobacillus portuensis: 79 reactions and 80 genes.
The model file names no subsystems; reactions are grouped by the subsystem or pathway that their identifiers have in BiGG, VMH, KEGG or MetaCyc, so a group may be only a fragment of its pathway.
Gene identifiers with a prefix, such as sbac:BVH56_06790, appear to be sequence matches in KEGG and can belong to other species.

1. 3.6.4.9-RXN, EC 3.6.1.15, 3.6.1.3, 3.6.1.5
   H2O + ATP => ADP + Phosphate + H+  (cytosol)
   Genes: sbac:BVH56_06790 or mete:tca_01483 or bla:BLA_1002 or lai:LAC30SC_10565 or saf:SULAZ_1426 or cfm:BJL90_02685 or elim:B2M23_06105

2. Sulfate Adenylyltransferase, EC 2.7.7.4
   APS + PPi => Sulfate + ATP  (cytosol)
   Genes: aol:S58_11700 or hhl:Halha_2370 or bcee:V568_102001 or rpa:RPA0753 or fer:FNB15_04195 or rpc:RPC_4017 or dvn:HQ394_03370

3. Adenylylsulfate Kinase, EC 2.7.1.25
   ATP + APS <=> 3-phosphoadenylylsulfate + ADP + H+  (cytosol)
   Genes: aol:S58_11700 or hhl:Halha_2370 or bcee:V568_102001 or rpa:RPA0753 or fer:FNB15_04195 or rpc:RPC_4017 or dvn:HQ394_03370

4. GTP diphosphohydrolase (diphosphate-forming), EC 3.6.1.19, 3.6.1.8
   GTP + H2O => GMP + PPi + 2 H+  (cytosol)
   Genes: lmu:LBLM1_02595 or ntr:B0W44_04475 or lre:Lreu_0542 or mur:EQY75_08890

5. Guanylate Kinase, EC 2.7.4.8
   ATP + H+ + GMP <=> ADP + GDP  (cytosol)
   Genes: lru:HMPREF0538_20181 or lre:Lreu_1638

6. 5'-AMP nucleotidase, EC 3.1.3.5
   H2O + GMP <=> Phosphate + Guanosine  (cytosol)
   Genes: ibu:IB211_02952c or bana:BARAN1_0251

7. Guanosine ribohydrolase, EC 3.2.2.1
   Guanosine + H2O <=> Guanine + beta-D-Ribofuranose  (cytosol)
   Genes: lfe:LAF_1704

8. Diphosphate 5-Phospho-Alpha-D-Ribosyltransferase, EC 2.4.2.22, 2.4.2.7, 2.4.2.8
   PRPP + Guanine => PPi + H+ + GMP  (cytosol)
   Genes: lru:HMPREF0538_20554 or lor:AYI71_05235 or lru:HMPREF0538_21910 or lru:HMPREF0538_21446 or syf:Synpcc7942_2454 or clo:HMPREF0868_1085

9. Inosine-5'-Phosphate:Nadp+ Oxidoreductase (Aminating), EC 1.6.6.8, 1.7.1.7
   NADPH + 2 H+ + GMP => NADP + NH3 + IMP  (cytosol)
   Genes: lor:AYI71_05095

10. IMP dehydrogenase, EC 1.1.1.205
   IMP + H2O + NAD <=> XMP + NADH + H+  (cytosol)
   Genes: lhv:lhe_1873

11. Xanthosine 5'-Phosphate Phosphohydrolase, EC 3.1.3.5
   H2O + XMP => Phosphate + Xanthosine  (cytosol)
   Genes: ibu:IB211_02952c or bana:BARAN1_0251

12. RXN0-363, EC 3.2.2.1, 3.2.2.8
   Xanthosine + H2O <=> D-Ribose + XAN  (cytosol)
   Genes: lfe:LAF_1704

13. Xmp:Pyrophosphate Phosphoribosyltransferase, EC 2.4.2.22, 2.4.2.8
   PRPP + XAN => PPi + H+ + XMP  (cytosol)
   Genes: lru:HMPREF0538_20554 or lor:AYI71_05235 or lru:HMPREF0538_21446 or clo:HMPREF0868_1085

14. Gmp Synthetase, EC 6.3.4.1, 6.3.5.2
   ATP + NH3 + XMP => PPi + AMP + 3 H+ + GMP  (cytosol)
   Genes: alg:AQULUS_20800 or lor:AYI71_15485

15. GMP synthase, EC 6.3.5.2
   H2O + ATP + L-Glutamine + XMP => PPi + AMP + L-Glutamate + 3 H+ + GMP  (cytosol)
   Genes: alg:AQULUS_20800 or lor:AYI71_15485

16. Xanthine Dehydrogenase, EC 1.1.1.204, 1.17.1.4
   H2O + NAD + XAN <=> NADH + H+ + Urate  (cytosol)

17. Urate,Nadh:Oxygen Oxidoreductase (5-Hydroxyisourate Forming), EC 1.14.13.113
   Urate + NADH + O2 + H+ => 5-Hydroxyisourate + H2O + NAD  (cytosol)
   Genes: kgy:EHF36_08190

18. 5'-AMP nucleotidase, EC 3.1.3.5, 3.1.3.99
   H2O + IMP <=> Phosphate + Inosine  (cytosol)
   Genes: ibu:IB211_02952c or bana:BARAN1_0251

19. Inosinase, EC 3.2.2.1, 3.2.2.2
   Inosine + H2O <=> HYXN + beta-D-Ribofuranose  (cytosol)
   Genes: lfe:LAF_1704

20. Hypoxanthine Phosphoribosyltransferase, EC 2.4.2.8
   HYXN + PRPP => PPi + H+ + IMP  (cytosol)
   Genes: lor:AYI71_05235 or lru:HMPREF0538_21446

21. ADENYLOSUCCINATE-SYNTHASE-RXN, EC 6.3.4.4
   GTP + L-Aspartate + IMP => Phosphate + GDP + 2 H+ + Adenylosuccinate  (cytosol)
   Genes: lor:AYI71_05090

22. 6-N-(1,2-dicarboxyethyl)AMP AMP-lyase, EC 4.3.2.2
   Adenylosuccinate <=> AMP + Fumarate  (cytosol)
   Genes: lor:AYI71_01515

23. 6-N-(1,2-Dicarboxyethyl)Amp Amp-Lyase, EC 4.3.2.2
   SAICAR <=> Fumarate + AICAR  (cytosol)
   Genes: lor:AYI71_01515

24. 10-Formyltetrahydrofolate:5'-phosphoribosyl-5-amino-4-, EC 2.1.2.3
   10-Formyltetrahydrofolate + AICAR <=> Tetrahydrofolate + FAICAR  (cytosol)
   Genes: lru:HMPREF0538_21296

25. Phosphoribosylglycinamide Formyltransferase, EC 2.1.2.2
   10-Formyltetrahydrofolate + GAR <=> H+ + Tetrahydrofolate + N-Formyl-GAR  (cytosol)
   Genes: lrt:LRI_1814

26. Phosphoribosylformylglycinamidine Synthase, EC 6.3.5.3
   N-Formyl-GAR + H2O + ATP + L-Glutamine => 5'-Phosphoribosylformylglycinamidine + ADP + Phosphate + L-Glutamate + H+  (cytosol)
   Genes: tnr:Thena_1233 or taci:TDSAC_1210

27. Phosphoribosylformylglycinamidine Cyclo-Ligase, EC 6.3.3.1
   ATP + 5'-Phosphoribosylformylglycinamidine <=> AIR + ADP + Phosphate + H+  (cytosol)
   Genes: ruk:A4V00_16220 or lor:AYI71_01555

28. 5-Amino-1-(5-Phospho-D-Ribosyl)Imidazole:Carbon-Dioxide Ligase (Adp-Forming), EC 6.3.4.18
   ATP + H2CO3 + AIR => 5-phosphoribosyl-5-carboxyaminoimidazole + ADP + Phosphate + 2 H+  (cytosol)
   Genes: lor:AYI71_01510 or lre:Lreu_1446

29. IMP 1,2-hydrolase (decyclizing), EC 2.1.2.3, 3.5.4.10
   FAICAR => H2O + IMP  (cytosol)
   Genes: lru:HMPREF0538_21296

30. N-Ribosyladenine Ribohydrolase, EC 3.2.2.1, 3.2.2.7
   Adenosine + H2O <=> Adenine + beta-D-Ribofuranose  (cytosol)
   Genes: lfe:LAF_1704

31. ADENPRIBOSYLTRAN-RXN, EC 2.4.2.7, 2.4.2.8
   PRPP + Adenine => PPi + AMP + H+  (cytosol)
   Genes: lor:AYI71_05235 or lru:HMPREF0538_21910 or lru:HMPREF0538_21446 or syf:Synpcc7942_2454

32. Amp Phosphoribohydrolase, EC 3.2.2.4
   H2O + AMP <=> alpha-D-Ribose 5-phosphate + Adenine  (cytosol)
   Genes: hde:HDEF_0153

33. Guanine Deaminase, EC 3.5.4.3
   H2O + H+ + Guanine => NH3 + XAN  (cytosol)
   Genes: lho:LOOC260_107320

34. Adenylate Cyclase, Nucleus, EC 4.6.1.1
   ATP => PPi + H+ + cAMP  (cytosol)
   Genes: ter:Tery_3412 or bof:FQV39_14950 or bof:FQV39_14725 or aba:Acid345_2395 or lfs:HFV01_24045

35. Adenosine 3',5'-Phosphate 5'-Nucleotidohydrolase, Nucleus, EC 3.1.4.17, 3.1.4.53
   cAMP + H2O => AMP + H+  (cytosol)
   Genes: ceh:CEW89_15740 or fsy:FsymDg_3445

36. Guanylate Cyclase, Nucleus, EC 4.6.1.1, 4.6.1.2
   GTP => cGMP + PPi + H+  (cytosol)
   Genes: ter:Tery_3412 or bof:FQV39_14950 or bof:FQV39_14725 or aba:Acid345_2395 or lfs:HFV01_24045

37. Gtp Diphosphokinase, EC 2.7.6.5
   ATP + GTP <=> AMP + 2 H+ + Guanosine 5'-triphosphate,3'-diphosphate  (cytosol)
   Genes: lre:Lreu_0721 or lor:AYI71_05110 or lre:Lreu_0572 or lai:LAC30SC_07970

38. Guanosine-5'-Triphosphate,3'-Diphosphate Pyrophosphatase, EC 3.6.1.11, 3.6.1.40
   Guanosine 5'-triphosphate,3'-diphosphate + H2O => Guanosine 3',5'-bis(diphosphate) + Phosphate + H+  (cytosol)
   Genes: lrt:LRI_1600 or lor:AYI71_04385 or lrr:N134_01065 or tav:G4V39_10830

39. Guanosine-3',5'-bis(diphosphate) 3'-pyrophosphohydrolase, EC 3.1.7.2
   H2O + Guanosine 3',5'-bis(diphosphate) => GDP + PPi  (cytosol)
   Genes: lre:Lreu_0721

40. 2',3'-Cyclic GMP 3'-nucleotidohydrolase, EC 3.1.4.16
   2',3'-Cyclic GMP + H2O <=> Gp + H+  (cytosol)
   Genes: ibu:IB211_02952c

41. 3'-nucleotidase (GMP), EC 3.1.3.6
   H2O + Gp => Phosphate + Guanosine  (cytosol)
   Genes: ibu:IB211_02952c

42. 2',3'-Cyclic AMP 3'-nucleotidohydrolase, EC 3.1.4.16
   2',3'-Cyclic AMP + H2O <=> 3'-AMP + H+  (cytosol)
   Genes: ibu:IB211_02952c

43. 3'-Adenosine monophosphate phosphohydrolase, EC 3.1.3.6
   H2O + 3'-AMP => Phosphate + Adenosine  (cytosol)
   Genes: ibu:IB211_02952c

44. 5'-Nucleotidase, EC 3.1.3.5
   H2O + AMP => Phosphate + Adenosine  (cytosol)
   Genes: ibu:IB211_02952c or bana:BARAN1_0251

45. 1-(5'-Phosphoribosyl)-5-Amino-4-Imidazolecarboxamide:Pyrophosphate Phosphoribosyltransferase, EC 2.4.2.7
   5-Amino-4-imidazolecarboxyamide + PRPP => AICAR + PPi + H+  (cytosol)
   Genes: lru:HMPREF0538_21910 or syf:Synpcc7942_2454

46. ATP:IDP phosphotransferase, EC 2.7.4.6
   IDP + ATP <=> ADP + ITP  (cytosol)
   Genes: lor:AYI71_00865

47. Inosine 5'-triphosphate pyrophosphohydrolase, EC 3.6.1.-, 3.6.1.19, 3.6.1.8
   ITP + H2O => PPi + 2 H+ + IMP  (cytosol)
   Genes: lmu:LBLM1_02595 or ntr:B0W44_04475 or lre:Lreu_0542 or mur:EQY75_08890

48. ATP:ADP phosphatransferase
   =>
   Genes: lor:AYI71_00865 Closed in the default model.

49. Gdp Phosphotransferase, EC 2.7.4.6
   ATP + GDP <=> ADP + GTP  (cytosol)
   Genes: lor:AYI71_00865

50. Atp:Didp Phosphotransferase, EC 2.7.4.6
   dIDP + ATP <=> dITP + ADP  (cytosol)
   Genes: lor:AYI71_00865

51. 2'-Deoxyinosine-5'-triphosphate pyrophosphohydrolase, EC 3.6.1.-, 3.6.1.19
   dITP + H2O => dIMP + PPi + 2 H+  (cytosol)
   Genes: lmu:LBLM1_02595 or ntr:B0W44_04475 or lre:Lreu_0542 or mur:EQY75_08890

52. 5-carboxyamino-1-(5-phospho-D-ribosyl)imidazole carboxymutase, EC 5.4.99.18
   5'-Phosphoribosyl-4-carboxy-5-aminoimidazole => 5-phosphoribosyl-5-carboxyaminoimidazole + H+  (cytosol)
   Genes: lor:AYI71_01505

53. 2'-Deoxyguanosine 5'-diphosphate:oxidized-thioredoxin, EC 1.17.4.1
   GDP + trdrd <=> H2O + dGDP + trdox  (cytosol)
   Genes: lor:AYI71_04455 or lrt:LRI_1616 or jpo:G7058_09485

54. Dgmp Phosphotransferase, EC 2.7.4.12, 2.7.4.8
   ATP + H+ + dGMP <=> dGDP + ADP  (cytosol)
   Genes: lru:HMPREF0538_20181 or lre:Lreu_1638

55. Dgdp Phosphotransferase, EC 2.7.4.6
   ATP + dGDP <=> ADP + dGTP  (cytosol)
   Genes: lor:AYI71_00865

56. 2'-Deoxyguanosine 5'-triphosphate diphosphohydrolase, EC 3.6.1.-, 3.6.1.19
   dGTP + H2O => dGMP + PPi + 2 H+  (cytosol)
   Genes: lmu:LBLM1_02595 or ntr:B0W44_04475 or lre:Lreu_0542 or mur:EQY75_08890

57. 2'-Deoxyguanosine 5'-monophosphate phosphohydrolase, EC 3.1.3.5
   H2O + dGMP => Deoxyguanosine + Phosphate  (cytosol)
   Genes: ibu:IB211_02952c or bana:BARAN1_0251

58. dGTP triphosphohydrolase, EC 3.1.5.1
   H2O + dGTP <=> Deoxyguanosine + H+ + Triphosphate  (cytosol)
   Genes: pbk:Back11_21080

59. dATP:pyruvate O2-phosphotransferase, EC 2.7.1.40
   Phosphoenolpyruvate + H+ + dGDP <=> Pyruvate + dGTP  (cytosol)
   Genes: lre:Lreu_0751

60. GTP:pyruvate 2-O-phosphotransferase, EC 2.7.1.40
   GDP + Phosphoenolpyruvate + H+ <=> Pyruvate + GTP  (cytosol)
   Genes: lre:Lreu_0751

61. dATP:pyruvate 2-O-phosphotransferase, EC 2.7.1.40
   Phosphoenolpyruvate + H+ + dADP <=> Pyruvate + dATP  (cytosol)
   Genes: lre:Lreu_0751

62. Dadp Phosphotransferase, EC 2.7.4.6
   dADP + ATP <=> dATP + ADP  (cytosol)
   Genes: lor:AYI71_00865

63. 2'-Deoxyadenosine 5'-diphosphate:oxidized-thioredoxin, EC 1.17.4.1
   ADP + trdrd <=> H2O + dADP + trdox  (cytosol)
   Genes: lor:AYI71_04455 or lrt:LRI_1616 or jpo:G7058_09485

64. Atp:Damp Phosphotransferase, EC 2.7.4.11, 2.7.4.3
   ATP + H+ + dAMP <=> ADP + dADP  (cytosol)
   Genes: lor:AYI71_00110

65. Adenylokinase, EC 2.7.4.3
   ATP + AMP + H+ <=> 2 ADP  (cytosol)
   Genes: lor:AYI71_00110

66. ATP:carbamate phosphotransferase, EC 2.7.2.2
   ADP + 2 H+ + Carbamoylphosphate => ATP + CO2 + NH3  (cytosol)
   Genes: lrt:LRI_1487

67. APS:ATP adenylyltransferase, EC 2.7.7.53
   ATP + APS => Sulfate + H+ + AppppA  (cytosol)
   Genes: mmal:CKJ54_13250

68. Bis(5'-Nucleosyl)-Tetraphosphatase (Symmetrical), EC 3.6.1.41
   AppppA + H2O <=> 2 ADP  (cytosol)
   Genes: spe:Spro_0722 or dno:DNO_1294

69. P1,P4-Bis(5'-Adenosyl)-Tetraphosphate Adenylohydrolase, EC 3.6.1.17, 3.6.1.61
   H2O + AppppA <=> ATP + AMP + H+  (cytosol)
   Genes: lor:AYI71_15225

70. ADP:ATP adenylyltransferase, EC 2.7.7.53
   ATP + ADP => Phosphate + H+ + AppppA  (cytosol)
   Genes: mmal:CKJ54_13250

71. P1,P4-Bis(5'-nucleosyl)-tetraphosphate nucleotidohydrolase, EC 3.6.1.17
   XppppX + H2O => H+ + XMP + XTP  (cytosol)
   Genes: lor:AYI71_15225

72. XTP pyrophosphohydrolase, EC 3.6.1.-, 3.6.1.19, 3.6.1.66
   XTP + H2O => PPi + 2 H+ + XMP  (cytosol)
   Genes: lmu:LBLM1_02595 or ntr:B0W44_04475 or lre:Lreu_0542 or mur:EQY75_08890

73. Bis(5'-Nucleosyl)-Tetraphosphatase (Asymmetrical), EC 3.6.1.17
   GppppG + H2O => GTP + H+ + GMP  (cytosol)
   Genes: lor:AYI71_15225

74. Adp-Ribose Pyrophosphatase, EC 3.6.1.-, 3.6.1.13, 3.6.1.21
   ADPribose + H2O => AMP + 2 H+ + ribose-5-phosphate  (cytosol)
   Genes: lre:Lreu_0600

75. Glutamine Ribosylpyrophosphate 5-Phosphate Amidotransferase, EC 2.4.2.14
   H2O + L-Glutamine + PRPP => PPi + L-Glutamate + H+ + 5-Phosphoribosylamine  (cytosol)
   Genes: lor:AYI71_01550

76. Phosphoribosylglycinamide Synthetase, EC 6.3.4.13
   5-Phosphoribosylamine + ATP + Glycine => GAR + ADP + Phosphate + H+  (cytosol)
   Genes: lor:AYI71_01570

77. Phosphoribosylaminoimidazole-Succinocarboxamide Synthetase, EC 6.3.2.6
   ATP + L-Aspartate + 5'-Phosphoribosyl-4-carboxy-5-aminoimidazole => ADP + Phosphate + 2 H+ + SAICAR  (cytosol)
   Genes: lor:AYI71_01530

78. 2'-Deoxyadenosine 5'-monophosphate phosphohydrolase, EC 3.1.3.5
   dAMP + H2O => Deoxyadenosine + Phosphate  (cytosol)
   Genes: ibu:IB211_02952c or bana:BARAN1_0251

79. ATP:deoxyadenosine 5'-phosphotransferase, EC 2.7.1.76
   ATP + Deoxyadenosine <=> ADP + H+ + dAMP  (cytosol)
   Genes: ljo:LJ_1824 or law:LACWKB8_1816

Genes: lhv:lhe_1873, tnr:Thena_1233, taci:TDSAC_1210, lrt:LRI_1600, lor:AYI71_04385, lrr:N134_01065, tav:G4V39_10830, sbac:BVH56_06790, mete:tca_01483, bla:BLA_1002, lai:LAC30SC_10565, saf:SULAZ_1426, cfm:BJL90_02685, elim:B2M23_06105, aol:S58_11700, hhl:Halha_2370, bcee:V568_102001, rpa:RPA0753, fer:FNB15_04195, rpc:RPC_4017, dvn:HQ394_03370, kgy:EHF36_08190, ceh:CEW89_15740, fsy:FsymDg_3445, lmu:LBLM1_02595, ntr:B0W44_04475, lre:Lreu_0542, mur:EQY75_08890, lor:AYI71_01515, lru:HMPREF0538_20554, lor:AYI71_05235, lru:HMPREF0538_21446, clo:HMPREF0868_1085, lru:HMPREF0538_21910, syf:Synpcc7942_2454, ter:Tery_3412, bof:FQV39_14950, bof:FQV39_14725, aba:Acid345_2395, lfs:HFV01_24045, spe:Spro_0722, dno:DNO_1294, lre:Lreu_0721, lor:AYI71_05110, lre:Lreu_0572, lai:LAC30SC_07970, lru:HMPREF0538_20181, lre:Lreu_1638, lru:HMPREF0538_21296, lfe:LAF_1704, hde:HDEF_0153, ibu:IB211_02952c, bana:BARAN1_0251, lor:AYI71_00865, ruk:A4V00_16220, lor:AYI71_01555, lor:AYI71_01505, alg:AQULUS_20800, lor:AYI71_15485, lor:AYI71_04455, lrt:LRI_1616, jpo:G7058_09485, lor:AYI71_05095, ljo:LJ_1824, law:LACWKB8_1816, lor:AYI71_00110, lrt:LRI_1487, lor:AYI71_01510, lre:Lreu_1446, mmal:CKJ54_13250, lor:AYI71_15225, lor:AYI71_01570, lre:Lreu_0751, lrt:LRI_1814, pbk:Back11_21080, lre:Lreu_0600, lor:AYI71_01550, lor:AYI71_05090, lho:LOOC260_107320, lor:AYI71_01530

Subsystem: Purine metabolism